# Glycosphingolipid biosynthesis - ganglio series - Nicotiana sylvestris (wood tobacco)
KEGG pathway nsy00604
Organism: Nicotiana sylvestris (wood tobacco) (Eukaryotes > Plants > Eudicots > Nightshade family)
The steps and any description are KEGG's general ones. This genome's genes are matched to them by orthology.
Class: Metabolism > Glycan biosynthesis and metabolism

[Reactions]
* GM1 => GM2. GM1 + H2O <=> GM2 + D-Galactose (R06010, EC 3.2.1.23). Catalysed by beta-galactosidase: 104237330.
* GM2 => GM3. GM2 + H2O <=> GM3 + N-Acetyl-D-galactosamine (R06004, EC 3.2.1.52). Catalysed by hexosaminidase: 104223305, 104231076, 104237406.
